Pathway: Pentose and glucuronate interconversions - Candidatus Arthromitus sp. SFB-rat-Yit
KEGG pathway asb00040
Organism: Candidatus Arthromitus sp. SFB-rat-Yit (Prokaryotes > Bacteria > Clostridia > Neoarthromitus)
Projected from a reference pathway through KEGG orthologs, so not all of it need apply to this organism.
Class: Metabolism > Carbohydrate metabolism

[Reactions]
- D-Glucose 1-phosphate => UDP-glucose. UTP + D-Glucose 1-phosphate <=> Diphosphate + UDP-glucose (R00289, EC 2.7.7.9). Catalysed by UTP--glucose-1-phosphate uridylyltransferase: RATSFB_0057.
- L-Xylulose <=> L-Xylulose 1-phosphate. ATP + L-Xylulose <=> ADP + L-Xylulose 1-phosphate (R01902, EC 2.7.1.5). Catalysed by rhamnulokinase: rhaB (RATSFB_0367).
- L-Ribulose 5-phosphate <=> L-Xylulose 5-phosphate (R03244, EC 5.1.3.22). Catalysed by L-ribulose-5-phosphate 3-epimerase: sgbU (RATSFB_0853).
- L-Ribulose 5-phosphate <=> D-Xylulose 5-phosphate (R05850, EC 5.1.3.4). Catalysed by L-ribulose-5-phosphate 4-epimerase: araD (RATSFB_0854).

[Compounds on the reference map, across all species]
Pyruvate; 2-Oxoglutarate; UDP-glucose; D-Glucose 1-phosphate; Glycerone phosphate; Glycerol; UDP-glucuronate; D-Xylose; D-Glucuronate; D-Ribulose 5-phosphate; 2-Dehydro-3-deoxy-D-gluconate; D-Arabinose; D-Xylulose 5-phosphate; L-Arabinose; Glycolaldehyde; D-Ribulose; D-Xylulose; L-Xylulose; D-Galacturonate; Xylitol; 2,5-Dioxopentanoate; Pectate; Ribitol; D-Lyxose; D-Xylonate; L-Ribulose; D-Mannonate; L-Arabitol; D-Tagaturonate; 3-Dehydro-L-gulonate; Pectin; CDP-ribitol; L-Gulonate; D-Altronate; D-Fructuronate; D-Ribitol 5-phosphate; L-Ribulose 5-phosphate; L-Lyxose; D-Arabitol; D-Xylonolactone; Digalacturonate; L-Glyceraldehyde; D-Xylono-1,4-lactone; beta-D-Glucuronoside; L-Xylulose 5-phosphate; 2-Dehydro-3-deoxy-D-xylonate; 5-Dehydro-4-deoxy-D-glucuronate; (4S)-4,6-Dihydroxy-2,5-dioxohexanoate; (4R,5S)-4,5,6-Trihydroxy-2,3-dioxohexanoate; D-Glucuronate 1-phosphate; L-Xylonate; L-Lyxonate; 4-(4-Deoxy-alpha-D-gluc-4-enuronosyl)-D-galacturonate; L-Xylulose 1-phosphate; 3-Dehydro-L-gulonate 6-phosphate; L-Galactonate; 2-Dehydro-3-deoxy-L-galactonate; D-Ribulose 1-phosphate; 4-Deoxy-L-threo-hex-4-enopyranuronate

[Related pathways]
- Glycolysis / Gluconeogenesis; Citrate cycle (TCA cycle); Pentose phosphate pathway; Galactose metabolism; Ascorbate and aldarate metabolism; Amino sugar and nucleotide sugar metabolism; Glycerolipid metabolism; Inositol phosphate metabolism; Riboflavin metabolism
